Organism: Acidovorax delafieldii 2AN. Proteins placed by automatic annotation (unreviewed entries).

Member: phosphogluconate dehydratase (EC 4.2.1.12). Genes: edd (AcdelDRAFT_2389, C5T659)
  6-phospho-D-gluconate = 2-dehydro-3-deoxy-6-phospho-D-gluconate + H2O [RHEA:17277]

Pathway: Entner-Doudoroff pathway (carbohydrate metabolism) in Acidovorax delafieldii 2AN.
